Organism: Zea mays NC350
Source: MaizeGDB_E2P2_NC350 E2P2 pathway table (computationally predicted pathway/genome database)

Reaction steps:
1. a 2,3,4-saturated (3R)-3-hydroxyacyl-CoA <=> a 2,3,4-saturated (3S)-3-hydroxyacyl-CoA (EC 5.1.2.3)
   enzyme: 3-hydroxybutyryl-CoA epimerase, encoded by Zm00036ab209030, Zm00036ab243180, Zm00036ab243190, Zm00036ab294710, Zm00036ab351040
2. a 2,3,4-saturated (3R)-3-hydroxyacyl-CoA => a (2E)-2-enoyl-CoA + H2O (EC 4.2.1.119)
   enzyme: enoyl-CoA hydratase 2, encoded by Zm00036ab030970, Zm00036ab091710, Zm00036ab107330, Zm00036ab217080, Zm00036ab330930, Zm00036ab384360
3. a (2E,4Z)-2,4-dienoyl-CoA + NADPH + H+ => a (3E)-3-enoyl-CoA + NADP+ (EC 1.3.1.124)
   enzyme: 2,4-dienoyl-CoA reductase [(3E)-enoyl-CoA-producing], encoded by Zm00036ab072880, Zm00036ab443210
4. a (3E)-3-enoyl-CoA <=> a (2E)-2-enoyl-CoA (EC 5.3.3.8)
   enzyme: Delta(3)-Delta(2)-enoyl-CoA isomerase, encoded by Zm00036ab083460, Zm00036ab123310, Zm00036ab209030, Zm00036ab243180, Zm00036ab243190, Zm00036ab294710, Zm00036ab302360, Zm00036ab348600, Zm00036ab351040
5. a (2E)-2-enoyl-CoA + H2O <=> a 2,3,4-saturated (3S)-3-hydroxyacyl-CoA (EC 4.2.1.17)
   enzyme: enoyl-CoA hydratase, encoded by Zm00036ab023410, Zm00036ab119100, Zm00036ab119140, Zm00036ab119240, Zm00036ab209030, Zm00036ab243180, Zm00036ab243190, Zm00036ab255170, Zm00036ab255180, Zm00036ab294710, Zm00036ab328200, Zm00036ab351040, Zm00036ab421990
   follows step 2

Genes (25): Zm00036ab209030, Zm00036ab243180, Zm00036ab243190, Zm00036ab294710, Zm00036ab351040, Zm00036ab030970, Zm00036ab091710, Zm00036ab107330, Zm00036ab217080, Zm00036ab330930, Zm00036ab384360, Zm00036ab072880, Zm00036ab443210, Zm00036ab083460, Zm00036ab123310, Zm00036ab302360, Zm00036ab348600, Zm00036ab023410, Zm00036ab119100, Zm00036ab119140, Zm00036ab119240, Zm00036ab255170, Zm00036ab255180, Zm00036ab328200, Zm00036ab421990

Pathway name: unsaturated, even numbered fatty acid β-oxidation

Identifier: PWY-5138
Synonyms: fatty acid β-oxidation IV (unsaturated, even number)
Pathway class: Fatty Acid Degradation
Evidence in the reference record: computational

Summary (from the reference record of this pathway):
Some of the most prevalent fatty acids in lipid storage tissues, such as linoleate and α-linolenate, contain cis-double bonds on even-numbered carbons. When such fatty acids are processed by the first enzyme of the core β-oxidation pathway, short-chain acyl-CoA oxidase (see fatty acid β-oxidation II (peroxisome)), they are converted into a (2E,4Z)-2,4-dienoyl-CoA. This intermediate cannot proceed directly through the core β-oxidation pathway, and must be processed via either of two alternative routes. In the first route a (2E,4Z)-2,4-dienoyl-CoA enters the so called reductase/isomerase pathway, which involves the enzymes 2,4-dienoyl-CoA reductase and delta-3, delta2-enoyl-CoA isomerase. In this route the dienoyl-CoA is converted to a (2E)-2-enoyl-CoA, which can be processed further by the core β-oxidation pathway. Alternatively, a (2E,4Z)-2,4-dienoyl-CoA can be converted to a (2Z)-2-enoyl-CoA through one more cycle of core beta-oxidation pathway. A cis-2-enoyl-CoA cannot be completely degraded via the core β-oxidation pathway since its hydratation yields a 2,3,4-saturated (3R)-3-hydroxyacyl-CoA which is not a substrate for ENZRXN-12592. Thus, the D-3-hydroxyacyl-CoA enters the so called epimerase pathway that involves converting a 2,3,4-saturated (3R)-3-hydroxyacyl-CoA to a 2,3,4-saturated (3S)-3-hydroxyacyl-CoA by ENZRXN-12606. Alternatively, this conversion can be performed by two stereo-specific enoyl-CoA hydratases. The L-3-hydroxyacyl-CoA then returns to the core β-oxidation pathway for complete degradation. The ENZRXN-12609 and ENZRXN-12606 activities, together with two enzyme activities also found in the core β-oxidation pathway, namely ENZRXN-12601 (2-enoyl-CoA hydratase I) and ENZRXN-12592, are attributed to a single multifunctional protein (MFP). Studies in Cucumis sativus cotyledon suggested the epimerase pathway is much more effective than the reductase/isomerase pathway [PMID 1879422], whereas studies in Arabidopsis thaliana indicated that both pathways have a similar contribution [PMID 11080293].
